Pathway: Riboflavin metabolism - Solibaculum mannosilyticum
KEGG pathway sman00740
Organism: Solibaculum mannosilyticum (Prokaryotes > Bacteria > Clostridia > Solibaculum)
Derived from the reference map by orthology, which does not show that the pathway is active here.
Only part of this genome's gene assignments is listed here.
Class: Metabolism > Metabolism of cofactors and vitamins

Reactions
  Riboflavin => FMN. ATP + Riboflavin <=> ADP + FMN (R00549, EC 2.7.1.26). Catalysed by riboflavin kinase / FMN adenylyltransferase: ribF (C12CBH8_22530).
  FMN => FAD. ATP + FMN <=> Diphosphate + FAD (R00161, EC 2.7.7.2). Catalysed by riboflavin kinase / FMN adenylyltransferase: ribF.
  Prenol => Dimethylallyl phosphate. Prenol + ATP <=> Dimethylallyl phosphate + ADP (R12897, EC 2.7.1.-). Catalysed by hydroxyethylthiazole kinase: thiM2 (C12CBH8_04130).
